# Vitamin B6 metabolism - Thermoproteus tenax
KEGG pathway ttn00750
Organism: Thermoproteus tenax (Prokaryotes > Archaea > Thermoproteota > Thermoproteus)
Derived from the reference map by orthology, which does not show that the pathway is active here.
Class: Metabolism > Metabolism of cofactors and vitamins

Reactions:
- D-Ribose 5-phosphate + D-Glyceraldehyde 3-phosphate + L-Glutamine => Pyridoxal phosphate. D-Ribose 5-phosphate + D-Glyceraldehyde 3-phosphate + L-Glutamine <=> Pyridoxal phosphate + L-Glutamate + 3 H2O + Orthophosphate (R10089, EC 4.3.3.6). Catalysed by pyridoxal 5'-phosphate synthase pdxS subunit: snz1 (TTX_0288); pyridoxal 5'-phosphate synthase pdxT subunit: pyrOB (TTX_0289).
- O-Phospho-4-hydroxy-L-threonine => 4-Hydroxy-L-threonine. O-Phospho-4-hydroxy-L-threonine + H2O <=> 4-Hydroxy-L-threonine + Orthophosphate (R05086, EC 4.2.3.1). Catalysed by threonine synthase: thrC-2 (TTX_0361), thrC (TTX_2011).

Modules complete in this genome:
- Pyridoxal phosphate biosynthesis, R5P + glyceraldehyde-3P + glutamine => pyridoxal-P (M00916)
